L-threonine degradation via oxydo-reductase pathway in Flavihumibacter solisilvae

Class: Amino-acid degradation. Proteins placed by automatic annotation (unreviewed entries).

Sub-pathway: glycine from L-threonine
Step 2 of 2: glycine C-acetyltransferase (EC 2.3.1.29). Genes: kbl (OI18_09580, A0A0C1L5A0)
  glycine + acetyl-CoA = (2S)-2-amino-3-oxobutanoate + CoA [RHEA:20736]
